Carbohydrate metabolism > starch metabolism > biosynthesis
Petunia axillaris, MapMan bin assignment (PLAZA 5.0)

Identifier: 3.2.2
Parent bin: Carbohydrate metabolism > starch metabolism
Child terms with annotated genes: Carbohydrate metabolism > starch metabolism > biosynthesis > plastidial phosphoglucose isomerase (1); Carbohydrate metabolism > starch metabolism > biosynthesis > plastidial phosphoglucomutase (1); Carbohydrate metabolism > starch metabolism > biosynthesis > ADP-glucose pyrophosphorylase (5); Carbohydrate metabolism > starch metabolism > biosynthesis > starch synthase activities (6); Carbohydrate metabolism > starch metabolism > biosynthesis > starch branching enzyme (3); Carbohydrate metabolism > starch metabolism > biosynthesis > ISA1-ISA2 isoamylase-type starch debranching complex (2)

Carbohydrate metabolism > starch metabolism > biosynthesis > plastidial phosphoglucose isomerase (1):
Peaxi162Scf00281g00319

Carbohydrate metabolism > starch metabolism > biosynthesis > plastidial phosphoglucomutase (1):
Peaxi162Scf00192g00524

Carbohydrate metabolism > starch metabolism > biosynthesis > ADP-glucose pyrophosphorylase (5):
Peaxi162Scf00016g00062, Peaxi162Scf00111g00412, Peaxi162Scf00303g00066, Peaxi162Scf01205g00151, Peaxi162Scf01336g00022

Carbohydrate metabolism > starch metabolism > biosynthesis > starch synthase activities (6):
Peaxi162Scf01102g00005, Peaxi162Scf00074g00132, Peaxi162Scf01159g00228, Peaxi162Scf00291g00310, Peaxi162Scf00129g00129, Peaxi162Scf00740g00124

Carbohydrate metabolism > starch metabolism > biosynthesis > starch branching enzyme (3):
Peaxi162Scf00235g00519, Peaxi162Scf00068g00019, Peaxi162Scf00893g00013

Carbohydrate metabolism > starch metabolism > biosynthesis > ISA1-ISA2 isoamylase-type starch debranching complex (2):
Peaxi162Scf00104g00022, Peaxi162Scf00889g00224
